Organism: Metarhizium album ARSEF 1941. Proteins placed by automatic annotation (unreviewed entries).

Other members. Genes: MAM_06318 (A0A0B2WI59)

Pathway: pyridoxal 5'-phosphate salvage (cofactor metabolism) in Metarhizium album ARSEF 1941.
